FAD biosynthesis in Punica granatum

Class: Cofactor biosynthesis. Proteins placed by automatic annotation (unreviewed entries).

Other members. Genes: CRG98_010023 (A0A2I0KM41), LOC116194664 (A0A6P8C930)
